Organism: Sphingomonas alpina. Proteins placed by automatic annotation (unreviewed entries).

Sub-pathway: (R)-pantoate from 3-methyl-2-oxobutanoate
Step 1 of 2: 3-methyl-2-oxobutanoate hydroxymethyltransferase (EC 2.1.2.11). Genes: panB (H3Z74_03345, A0A7H0LKT7)
  (6R)-5,10-methylene-5,6,7,8-tetrahydrofolate + 3-methyl-2-oxobutanoate + H2O = 2-dehydropantoate + (6S)-5,6,7,8-tetrahydrofolate [RHEA:11824]

Sub-pathway: (R)-pantothenate from (R)-pantoate and beta-alanine
Step 1 of 1: pantoate--beta-alanine ligase (AMP-forming) (EC 6.3.2.1). Genes: panC (H3Z74_22270, A0A7H0LI51)
  (R)-pantoate + beta-alanine + ATP = (R)-pantothenate + AMP + diphosphate + H(+) [RHEA:10912]

Pathway: (R)-pantothenate biosynthesis (cofactor biosynthesis) in Sphingomonas alpina.
